Transport, Inner Membrane in Caldibacillus debilis DSM 16016
Subsystem of EMBL GEMs Caldibacillus debilis DSM 16016, a genome-scale metabolic model of Caldibacillus debilis DSM 16016. It holds 78 reactions and 40 genes.
The model file names no subsystems; reactions are grouped by the subsystem or pathway that their identifiers have in BiGG, VMH, KEGG or MetaCyc, so a group may be only a fragment of its pathway.

1. 1,2 diacylglycerol transport via flipping (periplasm to cytoplasm, n-C16:0) (12DGR160tipp)
   1,2-Diacyl-sn-glycerol (dihexadecanoyl, n-C16:0) [periplasm] => 1,2-Diacyl-sn-glycerol (dihexadecanoyl, n-C16:0) [cytosol]

2. 2-Acyl-sn-glycero-3-phosphatidate (n-C12:0) transporter via facilitated diffusion (periplasm) (2AGPA120tipp)
   2-dodecanoyl-sn-glycerol 3-phosphate [periplasm] => 2-dodecanoyl-sn-glycerol 3-phosphate [cytosol]

3. 2-Acyl-sn-glycero-3-phosphatidate (n-C14:0) transporter via facilitated diffusion (periplasm) (2AGPA140tipp)
   2-tetradecanoyl-sn-glycerol 3-phosphate [periplasm] => 2-tetradecanoyl-sn-glycerol 3-phosphate [cytosol]

4. 2-Acyl-sn-glycero-3-phosphatidate (n-C16:1) transporter via facilitated diffusion (periplasm) (2AGPA161tipp)
   2-hexadec-9-enoyl-sn-glycerol 3-phosphate [periplasm] => 2-hexadec-9-enoyl-sn-glycerol 3-phosphate [cytosol]

5. 2-Acyl-sn-glycero-3-phosphatidate (n-C18:1) transporter via facilitated diffusion (periplasm) (2AGPA181tipp)
   2-octadec-11-enoyl-sn-glycerol 3-phosphate [periplasm] => 2-octadec-11-enoyl-sn-glycerol 3-phosphate [cytosol]

6. 2-Acyl-sn-glycero-3-phosphoethanolamine (n-C12:0) transporter via facilitated diffusion (periplasm) (2AGPE120tipp)
   2-Acyl-sn-glycero-3-phosphoethanolamine (n-C12:0) [periplasm] => 2-Acyl-sn-glycero-3-phosphoethanolamine (n-C12:0) [cytosol]

7. 2-Acyl-sn-glycero-3-phosphoethanolamine (n-C14:0) transporter via facilitated diffusion (periplasm) (2AGPE140tipp)
   2-Acyl-sn-glycero-3-phosphoethanolamine (n-C14:0) [periplasm] => 2-Acyl-sn-glycero-3-phosphoethanolamine (n-C14:0) [cytosol]

8. 2-Acyl-sn-glycero-3-phosphoethanolamine (n-C14:1) transporter via facilitated diffusion (periplasm) (2AGPE141tipp)
   2-Acyl-sn-glycero-3-phosphoethanolamine (n-C14:1) [periplasm] => 2-Acyl-sn-glycero-3-phosphoethanolamine (n-C14:1) [cytosol]

9. 2-Acyl-sn-glycero-3-phosphoethanolamine (n-C16:0) transporter via facilitated diffusion (periplasm) (2AGPE160tipp)
   2-Acyl-sn-glycero-3-phosphoethanolamine (n-C16:0) [periplasm] => 2-Acyl-sn-glycero-3-phosphoethanolamine (n-C16:0) [cytosol]

10. 2-Acyl-sn-glycero-3-phosphoethanolamine (n-C18:0) transporter via facilitated diffusion (periplasm) (2AGPE180tipp)
   2-Acyl-sn-glycero-3-phosphoethanolamine (n-C18:0) [periplasm] => 2-Acyl-sn-glycero-3-phosphoethanolamine (n-C18:0) [cytosol]

11. 2-Acyl-sn-glycero-3-phosphoethanolamine (n-C18:1) transporter via facilitated diffusion (periplasm) (2AGPE181tipp)
   2-Acyl-sn-glycero-3-phosphoethanolamine (n-C18:1) [periplasm] => 2-Acyl-sn-glycero-3-phosphoethanolamine (n-C18:1) [cytosol]

12. 2DHGLCNkt tpp (2DHGLCNkt_tpp)
   H+ [periplasm] + 2-Dehydro-D-gluconate [periplasm] => H+ [cytosol] + 2-Dehydro-D-gluconate [cytosol]

13. 2-oxobutanoate transport out via proton symport (periplasm) (2OBUTt2ipp)
   2-Oxobutanoate [cytosol] + H+ [cytosol] => H+ [periplasm] + 2-Oxobutanoate [periplasm]

14. 4 hydroxyphenylacetate transport in via proton symport periplasm (4HOXPACt2pp)
   H+ [periplasm] + 4-Hydroxyphenylacetate [periplasm] => H+ [cytosol] + 4-Hydroxyphenylacetate [cytosol]
   Genes: WP_020153515.1

15. N-Acetyl-D-glucosamine transport via PEP:Pyr PTS  (periplasm) (ACGAptspp)
   Phosphoenolpyruvate [cytosol] + N-Acetyl-D-glucosamine [periplasm] => N-Acetyl-D-glucosamine 6-phosphate [cytosol] + Pyruvate [cytosol]
   Genes: WP_020153167.1 and WP_020156659.1

16. N-acetylmuramate transport via PEP:Pyr PTS (periplasm) (ACMUMptspp)
   Phosphoenolpyruvate [cytosol] + N-Acetylmuramate [periplasm] => N-acetylmuramate 6-phosphate [cytosol] + Pyruvate [cytosol]

17. Aminoimidazole riboside facilitated transport periplasm (AIRStpp)
   Aminoimidazole-riboside [periplasm] <=> Aminoimidazole-riboside [cytosol]

18. D-alanyl-D-alanine (DalaDala) transport via ABC system (periplasm) (ALAALAabcpp)
   ATP [cytosol] + H2O [cytosol] + D-Alanyl-D-alanine [periplasm] => ADP [cytosol] + D-Alanyl-D-alanine [cytosol] + H+ [cytosol] + Phosphate [cytosol]

19. L-arginine transport via ABC system (periplasm) (ARGabcpp), EC 3.6.3.21
   ATP [cytosol] + H2O [cytosol] + L-Arginine [periplasm] => ADP [cytosol] + L-Arginine [cytosol] + H+ [cytosol] + Phosphate [cytosol]
   Genes: WP_020156992.1 and WP_020156993.1

20. Arginine/ornithine antiporter (periplasm) (ARGORNt7pp)
   Ornithine [cytosol] + L-Arginine [periplasm] <=> L-Arginine [cytosol] + Ornithine [periplasm]
   Genes: WP_026500011.1

21. Aspartate transport via proton symport (2 H) (periplasm) (ASPt2_2pp)
   L-Aspartate [periplasm] + 2 H+ [periplasm] => L-Aspartate [cytosol] + 2 H+ [cytosol]
   Genes: WP_020153358.1

22. Butanol transport via proton symport (periplasm) (BTOHt2rpp)
   H+ [periplasm] + Butanol [periplasm] <=> H+ [cytosol] + Butanol [cytosol]

23. Benzyl alcohol transport in via proton symport (periplasm) (BZALCt2pp)
   H+ [periplasm] + Benzyl alcohol [periplasm] => H+ [cytosol] + Benzyl alcohol [cytosol]

24. Cellobiose transport via PEPPyr PTS (CELBpts)
   Phosphoenolpyruvate [cytosol] + Cellobiose [extracellular space] => Pyruvate [cytosol] + 6pgg c [cytosol]
   Genes: (WP_020155243.1 and WP_020155722.1 and WP_026499979.1) or (WP_020155722.1 and WP_020155825.1 and WP_020156105.1 and WP_020156975.1 and WP_026499979.1)

25. CO2 transporter via diffusion (periplasm) (CO2tpp)
   CO2 [periplasm] <=> CO2 [cytosol]
   Genes: none (spontaneous)

26. L-carnitine outward transport (H+ antiport) (CRNt2rpp)
   L-Carnitine [periplasm] + H+ [periplasm] <=> L-Carnitine [cytosol] + H+ [cytosol]

27. Ethanol reversible transport via diffusion (periplasm) (ETOHtrpp)
   Ethanol [periplasm] <=> Ethanol [cytosol]
   Genes: none (spontaneous)

28. Fatty-acid--CoA ligase (isovalerate transport via vectoral Co-A coupling) (FACOAL50It2pp)
   ATP [cytosol] + CoA [cytosol] + H+ [periplasm] + 3-Methylbutanoic acid [periplasm] => AMP [cytosol] + H+ [cytosol] + Diphosphate [cytosol] + Isovaleryl-CoA [cytosol]

29. Iron (II) transport via ABC system (GTP) (periplasm) (FE2Gabcpp)
   GTP [cytosol] + H2O [cytosol] + Fe2+ [periplasm] => Fe2+ [cytosol] + GDP [cytosol] + H+ [cytosol] + Phosphate [cytosol]
   Genes: WP_020153993.1

30. Iron (III) transport via ABC system (GTP) (periplasm) (FE3Gabcpp)
   GTP [cytosol] + H2O [cytosol] + Fe3+ [periplasm] => Fe3+ [cytosol] + GDP [cytosol] + H+ [cytosol] + Phosphate [cytosol]
   Genes: WP_020153993.1

31. Fumarate transport via proton symport (2 H) (periplasm) (FUMt2_2pp)
   Fumarate [periplasm] + 2 H+ [periplasm] => Fumarate [cytosol] + 2 H+ [cytosol]
   Genes: WP_020153358.1

32. D-galacturonate transport via proton symport, reversible (periplasm) (GALURt2rpp)
   D-Galacturonate [periplasm] + H+ [periplasm] <=> D-Galacturonate [cytosol] + H+ [cytosol]
   Genes: WP_020153557.1

33. D-glucuronate transport via proton symport, reversible (periplasm) (GLCURt2rpp)
   D-Glucuronate [periplasm] + H+ [periplasm] <=> D-Glucuronate [cytosol] + H+ [cytosol]
   Genes: WP_020153557.1

34. H2O transport via diffusion (periplasm) (H2Otpp)
   H2O [periplasm] <=> H2O [cytosol]
   Genes: none (spontaneous)

35. Hydrogen transport diffusion (periplasm) (H2tpp)
   H2 [periplasm] <=> H2 [cytosol]
   Genes: none (spontaneous)

36. L-histidine transport via ABC system (periplasm) (HISabcpp), EC 3.6.3.21
   ATP [cytosol] + H2O [cytosol] + L-Histidine [periplasm] => ADP [cytosol] + H+ [cytosol] + L-Histidine [cytosol] + Phosphate [cytosol]
   Genes: WP_020156992.1 and WP_020156993.1

37. L-alanyl-L-glutamate transport in via proton symport (periplasm) (LALALGLUtpp)
   L-alanine-L-glutamate [periplasm] + H+ [periplasm] => L-alanine-L-glutamate [cytosol] + H+ [cytosol]
   Genes: WP_051091401.1

38. L-lysine transport via ABC system (periplasm) (LYSabcpp), EC 3.6.3.21
   ATP [cytosol] + H2O [cytosol] + L-Lysine [periplasm] => ADP [cytosol] + H+ [cytosol] + L-Lysine [cytosol] + Phosphate [cytosol]
   Genes: WP_020156992.1 and WP_020156993.1

39. Malate transport via proton symport (2 H) (periplasm) (MALt2_2pp)
   2 H+ [periplasm] + L-Malate [periplasm] => 2 H+ [cytosol] + L-Malate [cytosol]
   Genes: WP_020153358.1

40. Methanol reversible transport via diffusion (periplasm) (MEOHtrpp)
   Methanol [periplasm] <=> Methanol [cytosol]
   Genes: none (spontaneous)

41. Nickel transport out via antiport (periplasm) (NI2t4pp)
   Nickel [cytosol] + H+ [periplasm] + Potassium [periplasm] => H+ [cytosol] + Potassium [cytosol] + Nickel [periplasm]

42. Phosphatidate transport via ABC system (n-C12:0, periplasm) (PA120abcpp)
   ATP [cytosol] + H2O [cytosol] + 1,2-didodecanoyl-sn-glycerol 3-phosphate [cytosol] => ADP [cytosol] + H+ [cytosol] + Phosphate [cytosol] + 1,2-didodecanoyl-sn-glycerol 3-phosphate [periplasm]
   Genes: WP_020155805.1 or WP_026499976.1

43. Phosphatidate transport via ABC system (n-C14:0, periplasm) (PA140abcpp)
   ATP [cytosol] + H2O [cytosol] + 1,2-ditetradecanoyl-sn-glycerol 3-phosphate [cytosol] => ADP [cytosol] + H+ [cytosol] + Phosphate [cytosol] + 1,2-ditetradecanoyl-sn-glycerol 3-phosphate [periplasm]
   Genes: WP_020155805.1 or WP_026499976.1

44. Phosphatidate transport via ABC system (n-C16:0, periplasm) (PA160abcpp)
   ATP [cytosol] + H2O [cytosol] + 1,2-dihexadecanoyl-sn-glycerol 3-phosphate [cytosol] => ADP [cytosol] + H+ [cytosol] + Phosphate [cytosol] + 1,2-dihexadecanoyl-sn-glycerol 3-phosphate [periplasm]
   Genes: WP_020155805.1 or WP_026499976.1

45. Phosphatidate transport via ABC system (n-C18:1, periplasm) (PA181abcpp)
   ATP [cytosol] + H2O [cytosol] + 1,2-dioctadec-11-enoyl-sn-glycerol 3-phosphate [cytosol] => ADP [cytosol] + H+ [cytosol] + Phosphate [cytosol] + 1,2-dioctadec-11-enoyl-sn-glycerol 3-phosphate [periplasm]
   Genes: WP_020155805.1 or WP_026499976.1

46. Phosphatidylethanolamine transport via ABC system (n-C12:0, periplasm) (PE120abcpp)
   ATP [cytosol] + H2O [cytosol] + Phosphatidylethanolamine (didodecanoyl, n-C12:0) [cytosol] => ADP [cytosol] + H+ [cytosol] + Phosphate [cytosol] + Phosphatidylethanolamine (didodecanoyl, n-C12:0) [periplasm]
   Genes: WP_020154406.1 or WP_020155805.1 or WP_026499976.1

47. Phosphatidylethanolamine transport via ABC system (n-C14:0, periplasm) (PE140abcpp)
   ATP [cytosol] + H2O [cytosol] + Phosphatidylethanolamine (ditetradecanoyl, n-C14:0) [cytosol] => ADP [cytosol] + H+ [cytosol] + Phosphate [cytosol] + Phosphatidylethanolamine (ditetradecanoyl, n-C14:0) [periplasm]
   Genes: WP_020155805.1 or WP_026499976.1

48. Phosphatidylethanolamine transport via ABC system (n-C14:1, periplasm) (PE141abcpp)
   ATP [cytosol] + H2O [cytosol] + Phosphatidylethanolamine (ditetradec-7-enoyl, n-C14:1) [cytosol] => ADP [cytosol] + H+ [cytosol] + Phosphate [cytosol] + Phosphatidylethanolamine (ditetradec-7-enoyl, n-C14:1) [periplasm]
   Genes: WP_020155805.1 or WP_026499976.1

49. Phosphatidylethanolamine transport via ABC system (n-C16:0, periplasm) (PE160abcpp)
   ATP [cytosol] + H2O [cytosol] + Phosphatidylethanolamine (dihexadecanoyl, n-C16:0) [cytosol] => ADP [cytosol] + H+ [cytosol] + Phosphate [cytosol] + Phosphatidylethanolamine (dihexadecanoyl, n-C16:0) [periplasm]
   Genes: WP_020154406.1 or WP_020155805.1 or WP_026499976.1

50. Phosphatidylethanolamine transport via ABC system (n-C18:0, periplasm) (PE180abcpp)
   ATP [cytosol] + H2O [cytosol] + Phosphatidylethanolamine (dioctadecanoyl, n-C18:0) [cytosol] => ADP [cytosol] + H+ [cytosol] + Phosphate [cytosol] + Phosphatidylethanolamine (dioctadecanoyl, n-C18:0) [periplasm]
   Genes: WP_020154406.1 or WP_020155805.1 or WP_026499976.1

51. Phosphatidylethanolamine transport via ABC system (n-C18:1, periplasm) (PE181abcpp)
   ATP [cytosol] + H2O [cytosol] + Phosphatidylethanolamine (dioctadec-11-enoyl, n-C18:1) [cytosol] => ADP [cytosol] + H+ [cytosol] + Phosphate [cytosol] + Phosphatidylethanolamine (dioctadec-11-enoyl, n-C18:1) [periplasm]
   Genes: WP_020154406.1 or WP_020155805.1 or WP_026499976.1

52. Phosphatidylglycerol transport via ABC system (n-C16:0, periplasm) (PG160abcpp)
   ATP [cytosol] + H2O [cytosol] + Phosphatidylglycerol (dihexadecanoyl, n-C16:0) [cytosol] => ADP [cytosol] + H+ [cytosol] + Phosphate [cytosol] + Phosphatidylglycerol (dihexadecanoyl, n-C16:0) [periplasm]
   Genes: WP_020155805.1 or WP_026499976.1

53. Phosphatidylglycerophosphate transport via ABC system (n-C16:0, periplasm) (PGP160abcpp)
   ATP [cytosol] + H2O [cytosol] + Phosphatidylglycerophosphate (dihexadecanoyl, n-C16:0) [cytosol] => ADP [cytosol] + H+ [cytosol] + Phosphate [cytosol] + Phosphatidylglycerophosphate (dihexadecanoyl, n-C16:0) [periplasm]
   Genes: WP_020154406.1 or WP_020155805.1 or WP_026499976.1

54. Phosphatidylglycerophosphate transport via ABC system (n-C16:1, periplasm) (PGP161abcpp)
   ATP [cytosol] + H2O [cytosol] + Phosphatidylglycerophosphate (dihexadec-9-enoyl, n-C16:1) [cytosol] => ADP [cytosol] + H+ [cytosol] + Phosphate [cytosol] + Phosphatidylglycerophosphate (dihexadec-9-enoyl, n-C16:1) [periplasm]
   Genes: WP_020154406.1 or WP_020155805.1 or WP_026499976.1

55. Protoheme transport via ABC system (periplasm) (PHEMEabcpp), EC 3.6.3.41
   ATP [cytosol] + H2O [cytosol] + Protoheme [cytosol] => ADP [cytosol] + H+ [cytosol] + Phosphate [cytosol] + Protoheme [periplasm]
   Genes: WP_020153868.1 and WP_020153869.1 and WP_020153875.1

56. L-phenylalanine reversible transport via proton symport (periplasm) (PHEt2rpp)
   H+ [periplasm] + L-Phenylalanine [periplasm] <=> H+ [cytosol] + L-Phenylalanine [cytosol]
   Genes: WP_026499904.1

57. Pantothenate sodium symporter (periplasm) (PNTOt4pp)
   Sodium [periplasm] + (R)-Pantothenate [periplasm] => Sodium [cytosol] + (R)-Pantothenate [cytosol]
   Genes: WP_020154351.1

58. Na+/Propionate symporter (periplasm) (PPAt4pp)
   Sodium [periplasm] + Propionate (n-C3:0) [periplasm] => Sodium [cytosol] + Propionate (n-C3:0) [cytosol]

59. Putrescine transport via ABC system (periplasm) (PTRCabcpp), EC 3.6.3.31
   ATP [cytosol] + H2O [cytosol] + Putrescine [periplasm] => ADP [cytosol] + H+ [cytosol] + Phosphate [cytosol] + Putrescine [cytosol]
   Genes: WP_020156821.1

60. D-ribose transport via ABC system (periplasm) (RIBabcpp), EC 3.6.3.17
   ATP [cytosol] + H2O [cytosol] + D-Ribose [periplasm] => ADP [cytosol] + H+ [cytosol] + Phosphate [cytosol] + D-Ribose [cytosol]
   Genes: WP_020156182.1

61. Salmochelin S4 transport via ABC system periplasm (SALCHS4abcpp)
   ATP [cytosol] + H2O [cytosol] + Salmochelin-S4 [cytosol] => ADP [cytosol] + H+ [cytosol] + Phosphate [cytosol] + Salmochelin-S4 [periplasm]
   Genes: WP_020153713.1

62. Succinate transport via proton symport (2 H) (periplasm) (SUCCt2_2pp)
   2 H+ [periplasm] + Succinate [periplasm] => 2 H+ [cytosol] + Succinate [cytosol]
   Genes: WP_020153358.1

63. Sucrose transport via PEP:Pyr  (periplasm) (SUCptspp)
   Phosphoenolpyruvate [cytosol] + Sucrose [periplasm] => Pyruvate [cytosol] + Sucrose 6-phosphate [cytosol]
   Genes: WP_020156498.1

64. Taurine transport via ABC system (periplasm) (TAURabcpp), EC 3.6.3.36
   ATP [cytosol] + H2O [cytosol] + Taurine [periplasm] => ADP [cytosol] + H+ [cytosol] + Phosphate [cytosol] + Taurine [cytosol]

65. L-tyrosine reversible transport via proton symport (periplasm) (TYRt2rpp)
   H+ [periplasm] + L-Tyrosine [periplasm] <=> H+ [cytosol] + L-Tyrosine [cytosol]
   Genes: WP_026499904.1

66. Uracil transport in via proton symport (periplasm) (URAt2pp)
   H+ [periplasm] + Uracil [periplasm] => H+ [cytosol] + Uracil [cytosol]
   Genes: WP_020154397.1

67. D-xylose transport via ABC system (periplasm) (XYLabcpp)
   ATP [cytosol] + H2O [cytosol] + D-Xylose [periplasm] => ADP [cytosol] + H+ [cytosol] + Phosphate [cytosol] + D-Xylose [cytosol]
   Genes: WP_020153607.1 and WP_020153608.1 and WP_020153609.1

68. L-cysteine export via ABC system (cytoplasm to periplasm) (CYSabc2pp), EC 3.6.3.21
   ATP [cytosol] + L-Cysteine [cytosol] + H2O [cytosol] => ADP [cytosol] + H+ [cytosol] + Phosphate [cytosol] + L-Cysteine [periplasm]
   Genes: WP_020156056.1 and WP_020156057.1

69. L-cysteine uptake via ABC system (periplasm) (CYSabcpp), EC 3.6.3.21
   ATP [cytosol] + H2O [cytosol] + L-Cysteine [periplasm] => ADP [cytosol] + L-Cysteine [cytosol] + H+ [cytosol] + Phosphate [cytosol]
   Genes: WP_020156992.1 and WP_020156993.1 and WP_020156994.1

70. L-cysteine export via facilitated transport (CYStpp)
   L-Cysteine [cytosol] => L-Cysteine [periplasm]
   Genes: WP_020156413.1

71. D-arabinose transport via proton symport (periplasm) (DARBt2rpp)
   H+ [periplasm] + D Arabinose [periplasm] => H+ [cytosol] + D Arabinose [cytosol]

72. D-arabinose transport via proton antiport (periplasm) (DARBt3ipp)
   H+ [periplasm] + D Arabinose [cytosol] => H+ [cytosol] + D Arabinose [periplasm]
   Genes: WP_026500064.1

73. Glutathione export via ABC system (cytoplasm to periplasm) (GTHRDabc2pp)
   ATP [cytosol] + Reduced glutathione [cytosol] + H2O [cytosol] => ADP [cytosol] + H+ [cytosol] + Phosphate [cytosol] + Reduced glutathione [periplasm]
   Genes: WP_026499941.1 or (WP_020156056.1 and WP_020156057.1)

74. Reduced glutathione via ABC system (periplasm) (GTHRDabcpp)
   ATP [cytosol] + H2O [cytosol] + Reduced glutathione [periplasm] => ADP [cytosol] + Reduced glutathione [cytosol] + H+ [cytosol] + Phosphate [cytosol]

75. Melibiose transport in via symport (periplasm) (MELIBt2pp)
   H+ [periplasm] + Melibiose [periplasm] => H+ [cytosol] + Melibiose [cytosol]
   Genes: WP_020156783.1

76. Melibiose transport in via antiport (periplasm) (MELIBt3ipp)
   Melibiose [cytosol] + H+ [periplasm] => H+ [cytosol] + Melibiose [periplasm]

77. L-threonine efflux transport via proton antiport (periplasm) (THRt2pp)
   L-Threonine [cytosol] + H+ [periplasm] => H+ [cytosol] + L-Threonine [periplasm]
   Genes: WP_026499993.1

78. L-threonine  via sodium symport (periplasm) (THRt4pp)
   Sodium [periplasm] + L-Threonine [periplasm] => Sodium [cytosol] + L-Threonine [cytosol]

Genes: WP_020153515.1, WP_020153167.1, WP_020156659.1, WP_020156992.1, WP_020156993.1, WP_026500011.1, WP_020153358.1, WP_020155243.1, WP_020155722.1, WP_026499979.1, WP_020155825.1, WP_020156105.1, WP_020156975.1, WP_020156056.1, WP_020156057.1, WP_020156994.1, WP_020156413.1, WP_026500064.1, WP_020153993.1, WP_020153557.1, WP_026499941.1, WP_051091401.1, WP_020156783.1, WP_020155805.1, WP_026499976.1, WP_020154406.1, WP_020153868.1, WP_020153869.1, WP_020153875.1, WP_026499904.1, WP_020154351.1, WP_020156821.1, WP_020156182.1, WP_020153713.1, WP_020156498.1, WP_026499993.1, WP_020154397.1, WP_020153607.1, WP_020153608.1, WP_020153609.1